Protein biosynthesis > ribosome biogenesis > large ribosomal subunit (LSU) > LSU proteome > component RPL8
Magnolia biondii, MapMan bin assignment (PLAZA 5.0)

Identifier: 17.1.2.1.7
Parent bin: Protein biosynthesis > ribosome biogenesis > large ribosomal subunit (LSU) > LSU proteome

Genes assigned to this bin (6):
MBI18_g10590_MAGBIO MBI07_g00489_MAGBIO MBI11_g10523_MAGBIO MBI11_g08234_MAGBIO MBI02_g35311_MAGBIO MBI18_g20996_MAGBIO
